Solute transport > carrier-mediated transport > DMT superfamily > nucleobase cation transporter (UPS)
Ceratophyllum demersum, MapMan bin assignment (PLAZA 5.0)

Identifier: 24.2.1.2
Parent bin: Solute transport > carrier-mediated transport > DMT superfamily

Genes assigned to this bin (1):
- CDE02G4439
